Pathway: Riboflavin metabolism - Sphingobacteriaceae bacterium GW460-11-11-14-LB5
KEGG pathway sbx00740
Organism: Sphingobacteriaceae bacterium GW460-11-11-14-LB5 (Prokaryotes > Bacteria > Bacteroidota > unclassified Sphingobacteriaceae)
Projected from a reference pathway through KEGG orthologs, so not all of it need apply to this organism.
Class: Metabolism > Metabolism of cofactors and vitamins

Riboflavin biosynthesis, plants and bacteria, GTP => riboflavin/FMN/FAD (module M00125, partly present)
Step 1: GTP => 2,5-Diamino-6-(5-phospho-D-ribosylamino)pyrimidin-4(3H)-one. GTP + 4 H2O <=> Formate + 2,5-Diamino-6-(5-phospho-D-ribosylamino)pyrimidin-4(3H)-one + 2 Orthophosphate (R00425, EC 3.5.4.25). Catalysed by 3,4-dihydroxy 2-butanone 4-phosphate synthase / GTP cyclohydrolase II: CA265_00580.
Step 2: 2,5-Diamino-6-(5-phospho-D-ribosylamino)pyrimidin-4(3H)-one => 5-Amino-6-(5'-phosphoribosylamino)uracil. 2,5-Diamino-6-(5-phospho-D-ribosylamino)pyrimidin-4(3H)-one + H2O <=> 5-Amino-6-(5'-phosphoribosylamino)uracil + Ammonia (R03459, EC 3.5.4.26). Catalysed by diaminohydroxyphosphoribosylaminopyrimidine deaminase / 5-amino-6-(5-phosphoribosylamino)uracil reductase: CA265_09535.
Step 3: 5-Amino-6-(5'-phosphoribosylamino)uracil => 5-Amino-6-(5'-phospho-D-ribitylamino)uracil. 5-Amino-6-(5'-phospho-D-ribitylamino)uracil + NADP+ <=> 5-Amino-6-(5'-phosphoribosylamino)uracil + NADPH + H+ (R03458, EC 1.1.1.193). Catalysed by diaminohydroxyphosphoribosylaminopyrimidine deaminase / 5-amino-6-(5-phosphoribosylamino)uracil reductase: CA265_09535.
Step 4: 5-Amino-6-(5'-phospho-D-ribitylamino)uracil => 5-Amino-6-(1-D-ribitylamino)uracil. Reaction R07280. No gene is listed for this step.
Step 5: New starting compound: D-Ribulose 5-phosphate => L-3,4-Dihydroxybutan-2-one 4-phosphate. D-Ribulose 5-phosphate <=> L-3,4-Dihydroxybutan-2-one 4-phosphate + Formate (R07281, EC 4.1.99.12). Catalysed by 3,4-dihydroxy 2-butanone 4-phosphate synthase / GTP cyclohydrolase II: CA265_00580.
Step 6: 5-Amino-6-(1-D-ribitylamino)uracil + L-3,4-Dihydroxybutan-2-one 4-phosphate => 6,7-Dimethyl-8-(D-ribityl)lumazine. 5-Amino-6-(1-D-ribitylamino)uracil + L-3,4-Dihydroxybutan-2-one 4-phosphate <=> 6,7-Dimethyl-8-(D-ribityl)lumazine + 2 H2O + Orthophosphate (R04457, EC 2.5.1.78). Catalysed by 6,7-dimethyl-8-ribityllumazine synthase: CA265_17135.
Step 7: 6,7-Dimethyl-8-(D-ribityl)lumazine => Riboflavin. 2 6,7-Dimethyl-8-(D-ribityl)lumazine <=> Riboflavin + 5-Amino-6-(1-D-ribitylamino)uracil (R00066, EC 2.5.1.9). Catalysed by riboflavin synthase: CA265_02220.
Step 8: Riboflavin => FMN. ATP + Riboflavin <=> ADP + FMN (R00549, EC 2.7.1.26). Catalysed by riboflavin kinase / FMN adenylyltransferase: CA265_16165.
Step 9: FMN => FAD. ATP + FMN <=> Diphosphate + FAD (R00161, EC 2.7.7.2). Catalysed by riboflavin kinase / FMN adenylyltransferase: CA265_16165.

Further reactions
- Dimethylallyl phosphate + Reduced FMN => Prenylated FMNH2. Dimethylallyl phosphate + Reduced FMN <=> Prenylated FMNH2 + Orthophosphate (R11225, EC 2.5.1.129). Catalysed by flavin prenyltransferase: CA265_06195.
- Dimethylallyl diphosphate => Dimethylallyl phosphate. Dimethylallyl diphosphate + H2O <=> Dimethylallyl phosphate + Orthophosphate (R12896, EC 3.6.1.-). Catalysed by ADP-ribose diphosphatase: CA265_00010, CA265_23160.
